Gut microbiome atlas model msp_0693: Phosphonate and phosphinate metabolism
Organism: unclassified Lachnoclostridium (metagenomic species pangenome msp_0693)
3 reactions.
The model file names no subsystems; reactions are grouped by the subsystem or pathway that their identifiers have in BiGG, VMH, KEGG or MetaCyc, so a group may be only a fragment of its pathway.

reaction | equation | compartment | EC | gene rule | PMID
rxn00462: Phosphoenolpyruvate 2,3-phosphonomutase | Phosphoenolpyruvate -> H+ + 3-Phosphonopyruvate | cytosol | 5.4.2.9 | - | -
rxn02900: (2-Aminoethyl)phosphonate:pyruvate aminotransferase | Pyruvate + Ciliatine <-> L-Alanine + Phosphonoacetaldehyde | cytosol | 2.6.1.37 | - | -
rxn14043: acetyl-CoA:demethylphosphinothricin N-acetyltransferase | Acetyl-CoA + Demethylphosphinothricin <-> CoA + N-Adpt | cytosol | 2.3.1.-, 2.3.1.183 | - | -